A KEGG organism pathway
Organism: Gavia stellata (red-throated loon) (Eukaryotes > Animals > Birds > other Neoaves)
Projected from a reference pathway through KEGG orthologs, so not all of it need apply to this organism.
Only part of this genome's gene assignments is listed here.

## Reactions
  Sulfate <=> Adenylyl sulfate. ATP + Sulfate <=> Diphosphate + Adenylyl sulfate (R00529, EC 2.7.7.4). Catalysed by 3'-phosphoadenosine 5'-phosphosulfate synthase: PAPSS2 (104253370), PAPSS1 (104262051).
  Adenylyl sulfate => 3'-Phosphoadenylyl sulfate. ATP + Adenylyl sulfate <=> ADP + 3'-Phosphoadenylyl sulfate (R00509, EC 2.7.1.25). Catalysed by 3'-phosphoadenosine 5'-phosphosulfate synthase: PAPSS2, PAPSS1.
  3'-Phosphoadenylyl sulfate => Adenylyl sulfate. 3'-Phosphoadenylyl sulfate + H2O <=> Adenylyl sulfate + Orthophosphate (R00508, EC 3.1.3.7). Catalysed by 3'(2'), 5'-bisphosphate nucleotidase: BPNT1 (104262703); Golgi-resident PAP phosphatase: BPNT2 (104252094).
  Hydrogen sulfide => S-Sulfanylglutathione. Hydrogen sulfide + Glutathione + Quinone <=> S-Sulfanylglutathione + Hydroquinone (R11929, EC 1.8.5.8). Catalysed by eukaryotic sulfide quinone oxidoreductase: SQOR (104250478).
  Methanethiol => Hydrogen sulfide. Methanethiol + Oxygen + H2O <=> Hydrogen sulfide + Formaldehyde + Hydrogen peroxide (R01851, EC 1.8.3.4). Catalysed by methanethiol oxidase: 104251339, 104256306, SELENBP1 (104258998).
  Thiosulfate => Sulfite. Thiosulfate + Cyanide ion <=> Sulfite + Thiocyanate (R01931, EC 2.8.1.1). Catalysed by thiosulfate/3-mercaptopyruvate sulfurtransferase: 104255195, MPST (104260060).

Name of this pathway: Sulfur metabolism - Gavia stellata (red-throated loon)
KEGG pathway gste00920
Class: Metabolism > Energy metabolism
